MapMan bin: Plant organogenesis > leaf formation > stomata > asymmetric cell division > polarity scaffold protein *(POLAR)
Species: Solanum tuberosum
Database: MapMan bin assignment (Mercator4 v7, UniTato)
Identifier: 29.1.3.1.3
Parent bin: Plant organogenesis > leaf formation > stomata > asymmetric cell division

Genes assigned to this bin (1):
- Soltu.DM.02G012530
